Methylglyoxal degradation in Allobosea psychrotolerans

Class: Secondary metabolite metabolism. Proteins placed by automatic annotation (unreviewed entries).

Sub-pathway: (R)-lactate from methylglyoxal
Step 2 of 2: hydroxyacylglutathione hydrolase (EC 3.1.2.6). Genes: gloB (CYD53_12226, A0A2S4LWF7)
  an S-(2-hydroxyacyl)glutathione + H2O = a 2-hydroxy carboxylate + glutathione + H(+) [RHEA:21864]
